DUMP biosynthesis in Aedoeadaptatus coxii

Class: Pyrimidine metabolism. Proteins placed by automatic annotation (unreviewed entries).

Sub-pathway: dUMP from dCTP (dUTP route)
Step 2 of 2: dUTP diphosphatase (EC 3.6.1.23). Genes: dut (HMPREF1863_01582, A0A134ABI2)
  dUTP + H2O = dUMP + diphosphate + H(+) [RHEA:10248]
